DNA replication in Microbispora cellulosiformans

Class: Genetic information processing. Proteins placed by automatic annotation (unreviewed entries).

Member: ribonucleoside-diphosphate reductase (EC 1.17.4.1). Genes: F5972_04500 (A0A5J5K7J8), F5972_04495 (A0A5J5KBI0)
  a 2'-deoxyribonucleoside 5'-diphosphate + [thioredoxin]-disulfide + H2O = a ribonucleoside 5'-diphosphate + [thioredoxin]-dithiol [RHEA:23252]
